L-tryptophan biosynthesis in Aspergillus fijiensis CBS 313.89

Class: Amino-acid biosynthesis. Proteins placed by automatic annotation (unreviewed entries).

Sub-pathway: L-tryptophan from chorismate
Step 4 of 5: indole-3-glycerol-phosphate synthase (EC 4.1.1.48); phosphoribosylanthranilate isomerase (EC 5.3.1.24); anthranilate synthase (EC 4.1.3.27). Genes: BO72DRAFT_452699 (A0A8G1RFK4)
  1-(2-carboxyphenylamino)-1-deoxy-D-ribulose 5-phosphate + H(+) = (1S,2R)-1-C-(indol-3-yl)glycerol 3-phosphate + CO2 + H2O [RHEA:23476]
  N-(5-phospho-beta-D-ribosyl)anthranilate = 1-(2-carboxyphenylamino)-1-deoxy-D-ribulose 5-phosphate [RHEA:21540]
  chorismate + L-glutamine = anthranilate + pyruvate + L-glutamate + H(+) [RHEA:21732]
Step 5 of 5: tryptophan synthase (EC 4.2.1.20). Genes: BO72DRAFT_448596 (A0A8G1RNN0), BO72DRAFT_67868 (A0A8G1VZC6)
  (1S,2R)-1-C-(indol-3-yl)glycerol 3-phosphate + L-serine = D-glyceraldehyde 3-phosphate + L-tryptophan + H2O [RHEA:10532]

Not placed at a step:
Other members. Genes: BO72DRAFT_449227 (A0A8G1RT01)
